Transport, Outer Membrane in Prevotella stercorea DSM 18206
Subsystem of EMBL GEMs Prevotella stercorea DSM 18206, a genome-scale metabolic model of Prevotella stercorea DSM 18206. It holds 12 reactions and 5 genes.
The model file names no subsystems; reactions are grouped by the subsystem or pathway that their identifiers have in BiGG, VMH, KEGG or MetaCyc, so a group may be only a fragment of its pathway.

1. 3-methylbutanoic acid transport via diffusion (extracellular to periplasm) (3MBtex)
   3-Methylbutanoic acid [extracellular space] ⇌ 3-Methylbutanoic acid [periplasm]
   Genes: HMPREF0673_RS09265

2. Deoxyadenosine transport via diffusion (extracellular to periplasm) (DADNtex)
   Deoxyadenosine [extracellular space] ⇌ Deoxyadenosine [periplasm]

3. Deoxycytidine transport via diffusion (extracellular to periplasm) (DCYTtex)
   Deoxycytidine [extracellular space] ⇌ Deoxycytidine [periplasm]

4. Deoxyuridine transport via diffusion (extracellular to periplasm) (DURItex)
   Deoxyuridine [extracellular space] ⇌ Deoxyuridine [periplasm]

5. Guanine transport via diffusion (extracellular to periplasm) (GUAtex)
   Guanine [extracellular space] ⇌ Guanine [periplasm]
   Genes: HMPREF0673_RS09265

6. KDO(2)-lipid IV A transport via vector (periplasm to extracellular) (K2L4Atex)
   KDO(2)-lipid IV(A) [periplasm] → KDO(2)-lipid IV(A) [extracellular space]

7. Oxalate:Formate antiporter (extracellular to periplasm) (OXFOtex)
   Oxalate [extracellular space] ⇌ Oxalate [periplasm]
   Genes: HMPREF0673_RS09265

8. Toluene  outer membrane porin transport (TOLtex)
   Toluene [extracellular space] ⇌ Toluene [periplasm]
   Genes: HMPREF0673_RS09265

9. Novobiocin transport via diffusion (extracellular to periplasm) (NOVBCNtex)
   Novobiocin [extracellular space] ⇌ Novobiocin [periplasm]
   Genes: none (spontaneous)

10. Novobiocin transport via TolC system (NOVBCNtpp)
   H+ [periplasm] + Novobiocin [periplasm] → H+ [cytosol] + Novobiocin [extracellular space]
   Genes: (HMPREF0673_RS07540 and HMPREF0673_RS07545 and HMPREF0673_RS12950) or (HMPREF0673_RS07540 and HMPREF0673_RS12945 and HMPREF0673_RS12950)

11. Rifampin transport via diffusion (extracellular to periplasm) (RFAMPtex)
   Rifampin [extracellular space] ⇌ Rifampin [periplasm]
   Genes: none (spontaneous)

12. Rifampin transport via TolC system (RFAMPtpp)
   H+ [periplasm] + Rifampin [periplasm] → H+ [cytosol] + Rifampin [extracellular space]
   Genes: (HMPREF0673_RS07540 and HMPREF0673_RS07545 and HMPREF0673_RS12950) or (HMPREF0673_RS07540 and HMPREF0673_RS12945 and HMPREF0673_RS12950)